GMP biosynthesis in Paenibacillus terrae

Class: Purine metabolism. Proteins placed by automatic annotation (unreviewed entries).

Sub-pathway: GMP from XMP (L-Gln route)
Step 1 of 1: GMP synthase (glutamine-hydrolyzing) (EC 6.3.5.2). Genes: guaA (QD47_10530, A0A0D7X2G2)
  XMP + L-glutamine + ATP + H2O = GMP + L-glutamate + AMP + diphosphate + 2 H(+) [RHEA:11680]
